Organism: Actinidia chinensis
Source: MapMan bin assignment (PLAZA 5.0)

Genes assigned to this bin (2):
- Actinidia04215
- Actinidia09688

MapMan bin: Protein homeostasis > ubiquitin-proteasome system > ubiquitin-fold protein conjugation > Cullin-based ubiquitylation complexes > CUL4-DDB1 E3 ubiquitin ligase complexes > substrate adaptor activities > COP1-SPA substrate adaptor subcomplex > regulator component SPA
Identifier: 19.2.2.8.3.4.4.2
Parent bin: Protein homeostasis > ubiquitin-proteasome system > ubiquitin-fold protein conjugation > Cullin-based ubiquitylation complexes > CUL4-DDB1 E3 ubiquitin ligase complexes > substrate adaptor activities > COP1-SPA substrate adaptor subcomplex
